MapMan bin: Multi-process regulation > Rop-GTPase regulatory system > GTPase interactive protein kinase (RBK/RRK)
Species: Sorghum bicolor
Database: MapMan bin assignment (PLAZA 5.0)
Identifier: 27.4.7
Parent bin: Multi-process regulation > Rop-GTPase regulatory system

Genes assigned to this bin (5):
LOC110430968 LOC8065119 LOC8067936 LOC8068505 LOC8082039
